# cell > motility > eukaryotes > basal bodies;cell > organisation > cytoskeleton

Organism: Chlamydomonas reinhardtii
Source: MapMan bin assignment (MapMan 3, JGI v5.5)

cell > motility > eukaryotes > basal bodies;cell > organisation > cytoskeleton > mikrotubuli;cell (3):
CHLRE_03g172650v5, CHLRE_03g187350v5, CHLRE_06g299300v5

Parent bin: cell > motility > eukaryotes > basal bodies;cell > organisation
Child terms with annotated genes: cell > motility > eukaryotes > basal bodies;cell > organisation > cytoskeleton > mikrotubuli;cell (3)
